Organism: Triticum urartu
Source: WheataCyc enzyme list, placed on PMN pathways by enzyme name (computationally predicted pathway/genome database)

Reaction steps:
1. S-(2E,6E)-farnesyl-L-cysteine + dioxygen + H2O => (2E,6E)-farnesal + L-cysteine + hydrogen peroxide (EC 1.8.3.6)
   no enzyme is linked to this step in the database
2. (2E,6E)-farnesal + NADPH + H+ => (2E,6E)-farnesol + NADP+ (EC 1.1.1.216)
   no enzyme is linked to this step in the database
3. CTP + (2E,6E)-farnesol => CDP + (2E,6E)-farnesyl phosphate + H+ (EC 2.7.1.216)
   enzyme: farnesol kinase, encoded by TuG1812G0500001694.01, TuG1812G0300003903.01, TuG1812G0300003904.01
4. (2E,6E)-farnesyl phosphate + CTP => (2E,6E)-farnesyl diphosphate + CDP (EC 2.7.4.32)
   no enzyme is linked to this step in the database

Genes (3): TuG1812G0500001694.01, TuG1812G0300003903.01, TuG1812G0300003904.01

This is the pathway farnesylcysteine salvage pathway

Identifier: PWY-6577
Synonyms: farnesylcysteine detoxification pathway; (E,E)-farnesyl diphosphate biosynthesis II; all trans-farnesyl diphosphate biosynthesis II; farnesylcysteine from farnesylated protein salvage pathway
Pathway class: All-Trans-Farnesyl-PP-Biosynthesis; Detoxification
Evidence in the reference record: computational

Summary (from the reference record of this pathway):
Protein prenylation is an important regulatory modification that can often affect the ability of proteins to interact with membranes or other proteins. Through a series of successive reactions, prenylated proteins typically end up with a C-terminal cysteine residue bearing a farnesylcysteine or geranylgeranylcysteine methyl ester. Therefore, during the process of prenylated protein degradation, S-(2E,6E)-farnesyl-L-cysteine or all-trans-geranylgeranylcysteine are typically released [PMID 17425716, 19969520]. The pathway depicted here shows a way that these isoprenylcysteine compounds can be recycled for further use in the cell while preventing the accumulation of potentially dangerous substances. For instance, free S-(2E,6E)-farnesyl-L-cysteine can cause problems for cells by acting as a competitive inhibitor of regulatory isoprenylcysteine methyltransferases (ICMTs) that modify prenylated proteins [PMID 19969520]. And, 2-trans,-6-trans-farnesol can be toxic at high levels [PMID 10938345]. Meanwhile, (2E,6E)-farnesyl diphosphate is an important compound used for protein prenylation, sterol biosynthesis, and sesquiterpene biosynthesis [PMID 10557276]. Although this pathway has been hypothesized to occur in Arabidopsis thaliana col and other important enzymatic activities associated with the pathway have been detected in Nicotiana tabacum and Ipomoea batatas, there is no direct evidence for all of the enzymes present in the pathway in any one species. It is also unclear what other species this pathway is likely to exist in. Given the widespread occurence of prenylated proteins and biosynthetic pathways that utilize (2E,6E)-farnesyl diphosphate in the plant kingdom, numerous plant species may use this pathway. However, there are alternative mechanisms for metabolizing S-(2E,6E)-farnesyl-L-cysteine and farnesylcysteine methyl esters that depend on the activity of flavin-dependent monooxygenases or cysteine Β-lyases shown to exist in pigs and rats [PMID 8199308, 2318851] which may also exist in some plants. Yeast also certainly generate farnesylated proteins [PMID 1917931], but the fate of S-(2E,6E)-farnesyl-L-cysteine and farnesylcysteine methyl esters in fungi is unknown. Currently, there is no evidence for the existence of this pathway in prokaryotes. Interestingly, blocks in early steps in this pathway can affect biological processes that depend on protein prenylation. For instance, abscisic acid (ABA)-mediated signaling in Arabidopsis thaliana col involves the targeted methylation of the farnesylcysteine residue on prenylated proteins via isoprenylcysteine methyltransferases (ICMTs). Normal ABA signaling is disrupted when mutants with lowered farnesylcysteine lyase activity have elevated levels of free S-(2E,6E)-farnesyl-L-cysteine that acts as a competitive inhibitor of ICMTs [PMID 17425716, 19969520].
